H2AC20: predicted functional interactions
Reactome functional interaction network. Organism: Homo sapiens.

- H2AC20 has a predicted functional interaction (classifier score) with H2AB1 (0.91), H2AB2 (0.88), H2AC1 (0.89), H2AC11 (0.90), H2AC12 (0.96), H2AC14 (0.98), H2AC18 (0.95), H2AC21 (0.94), H2AC25 (0.93), H2AC4 (0.99), H2AC6 (0.88), H2AC7 (0.96), H2AJ (0.96), H2AX (0.94), H2AZ1 (0.95), H2AZ2 (0.96), H2BC1 (0.90), H2BC17 (0.90), H2BC21 (0.89), H2BC26 (0.90), H2BC5 (0.89), H2BC9 (0.90), H4C1 (0.89), MACROH2A1 (0.97), MACROH2A2 (0.88), NAP1L1 (0.89), NAP1L4 (0.89), RBBP7 (0.91).